Chlorocyclohexane and chlorobenzene degradation in unclassified Lachnoclostridium (metagenomic species pangenome msp_0056)
Subsystem of Gut microbiome atlas model msp_0056, a genome-scale metabolic model of unclassified Lachnoclostridium (metagenomic species pangenome msp_0056). It holds 5 reactions.
The model file names no subsystems; reactions are grouped by the subsystem or pathway that their identifiers have in BiGG, VMH, KEGG or MetaCyc, so a group may be only a fragment of its pathway.

1. Chloroacetic acid halidohydrolase, EC 3.8.1.2, 3.8.1.3
   H2O + Chloroacetic acid <-> H+ + Cl- + Glycolate  (cytosol)

2. 1,3,4,6-Tetrachloro-1,4-cyclohexadiene chlorohydrolase, EC 3.8.1.5
   H2O + 1,3,4,6-Tetrachloro-1,4-cyclohexadiene <-> H+ + Cl- + 2,4,5-Trichloro-2,5-cyclohexadiene-1-ol  (cytosol)

3. rxn03671, EC 3.8.1.5
   H2O + 2,4,5-Trichloro-2,5-cyclohexadiene-1-ol <-> H+ + Cl- + 2,5-Dichloro-2,5-cyclohexadiene-1,4-diol  (cytosol)

4. beta-hexachlorocyclohexane halidohydrolase, EC 3.8.1.5
   H2O + beta-BHC <-> H+ + Cl- + beta-2,3,4,5,6-Pentachlorocyclohexanol  (cytosol)

5. beta-2,3,4,5,6-Pentachlorocyclohexanol halidohydrolase, EC 3.8.1.5
   H2O + beta-2,3,4,5,6-Pentachlorocyclohexanol <-> H+ + Cl- + beta-2,3,5,6-Tetrachloro-1,4-cyclohexanediol  (cytosol)